MapMan bin: Amino acid metabolism > amino acid degradation > cysteine > mercaptopyruvate sulfurtransferase
Species: Glycine max
Database: MapMan bin assignment (MapMan store resource 533)
Identifier: 4.6.6.1
Parent bin: Amino acid metabolism > amino acid degradation > cysteine

Genes assigned to this bin (2):
- LOC100796802 (thiosulfate/3-mercaptopyruvate sulfurtransferase 2)
- LOC100798053 (thiosulfate/3-mercaptopyruvate sulfurtransferase 1, mitochondrial)
